Pathway: Mycolic acid biosynthesis - Methylomicrobium lacus
KEGG pathway mlau00074
Organism: Methylomicrobium lacus (Prokaryotes > Bacteria > other Gammaproteobacteria > Methylomicrobium)
Projected from a reference pathway through KEGG orthologs, so not all of it need apply to this organism.
Only part of this genome's gene assignments is listed here.
Class: Metabolism > Lipid metabolism

[Reactions]
Malonyl-CoA + Acyl-carrier protein => Malonyl-[acyl-carrier protein]. Malonyl-CoA + Acyl-carrier protein <=> CoA + Malonyl-[acyl-carrier protein] (R01626, EC 2.3.1.39). Catalysed by [acyl-carrier-protein] S-malonyltransferase: fabD (ACEPPP_04950).
